Organism: Hymenobacter lutimineralis. Proteins placed by automatic annotation (unreviewed entries).

Member: 3-deoxy-8-phosphooctulonate synthase (EC 2.5.1.55). Genes: kdsA (FY528_19770, A0A5D6URD3)
  D-arabinose 5-phosphate + phosphoenolpyruvate + H2O = 3-deoxy-alpha-D-manno-2-octulosonate-8-phosphate + phosphate [RHEA:14053]

Pathway: lipopolysaccharide biosynthesis (bacterial outer membrane biogenesis) in Hymenobacter lutimineralis.
